L-proline degradation

Organism: Aquilegia coerulea
Source: AcoeruleaCyc enzyme list, placed on PMN pathways by enzyme name (computationally predicted pathway/genome database)

Steps:
1. an electron-transfer quinone + L-proline [in] => an electron-transfer quinol + H+ [in] + (S)-1-pyrroline-5-carboxylate [in] (EC 1.5.5.2; RXN-14903; location: inner membrane (sensu Gram-negative Bacteria))
   enzyme: proline dehydrogenase, encoded by Aqcoe3G076600, Aqcoe3G076700
2. H+ + H2O + (S)-1-pyrroline-5-carboxylate <=> L-glutamate 5-semialdehyde (SPONTPRO-RXN; spontaneous)
3. L-glutamate 5-semialdehyde + H2O + NAD+ => L-glutamate + NADH + 2 H+ (EC 1.2.1.88; RXN-14116)
   enzyme: 1-pyrroline-5-carboxylate dehydrogenase, encoded by Aqcoe1G098700, Aqcoe2G232300, Aqcoe3G329000

Genes (5): Aqcoe3G076600, Aqcoe3G076700, Aqcoe1G098700, Aqcoe2G232300, Aqcoe3G329000

Identifier: PROUT-PWY
Synonyms: L-proline utilization
Pathway class: L-proline Degradation
Evidence in the reference record: experimental

Summary (from the reference record of this pathway):
Like in other organisms, proline degradation in plants is catalyzed by sequential actions of two enzymes, proline dehydrogenase 1 and 1-pyrroline-5-carboxylate dehydrogenase. The cofactor of the former is unknown, whereas 1-pyrroline-5-carboxylate dehydrogenase uses both NAD+ and NADP+ as a cofactor, with a preference for NAD+. Both enzymes are localized in the mitochondria [PMID 12223682].
